# Amino acid metabolism > biosynthesis > shikimate family

Organism: Daucus carota
Source: MapMan bin assignment (PLAZA 5.0)

Amino acid metabolism > biosynthesis > shikimate family > shikimate pathway (15):
- DCAR_001933
- DCAR_004732
- DCAR_030572
- DCAR_002786
- DCAR_019217
- DCAR_014209
- DCAR_004721
- DCAR_022909
- DCAR_012659
- DCAR_015315
- DCAR_011674
- DCAR_001370
- DCAR_027114
- DCAR_002948
- DCAR_008553

Amino acid metabolism > biosynthesis > shikimate family > phenylalanine and tyrosine (9):
- DCAR_012164
- DCAR_025402
- DCAR_004224
- DCAR_014910
- DCAR_032171
- DCAR_006465
- DCAR_005556
- DCAR_006147
- DCAR_022859

Amino acid metabolism > biosynthesis > shikimate family > tryptophan (9):
DCAR_002689, DCAR_011801, DCAR_016479, DCAR_018955, DCAR_018957, DCAR_019671, DCAR_021707, DCAR_023439, DCAR_029632

Identifier: 4.1.5
Parent bin: Amino acid metabolism > biosynthesis
Child terms with annotated genes: Amino acid metabolism > biosynthesis > shikimate family > shikimate pathway (15); Amino acid metabolism > biosynthesis > shikimate family > phenylalanine and tyrosine (9); Amino acid metabolism > biosynthesis > shikimate family > tryptophan (9)
